One subsystem of AGORA2 Variovorax paradoxus 110B, a genome-scale metabolic model of Variovorax paradoxus 110B, version 2.01: 10 reactions and 31 genes.

1. Alanine Racemase, EC 5.1.1.1
   L-alanine <=> D-alanine  (cytosol)
   Genes: G369_RS0131045

2. D-alanine--D-alanine ligase (EC 6.3.2.4)
   2 D-alanine + ATP => ADP + D-Alanyl-D-alanine + H+ + phosphate  (cytosol)

3. D-Amino acid dehydrogenase, EC 1.4.99.1
   D-alanine + FAD + H2O => FADH2 + Ammonium + Pyruvate  (cytosol)
   Genes: G369_RS0125950 or G369_RS0102635 or G369_RS0114355 or G369_RS0125275 or G369_RS0115405 or G369_RS0101045

4. ala-L[c]:3-oxopropanoate aminotransferase, EC 2.6.1.18
   2-methyl-3-oxopropanoate + L-alanine <=> (S)-3-aminoisobutyric acid + Pyruvate  (cytosol)
   Genes: G369_RS0128735 or G369_RS0114550 or G369_RS0106650

5. Argininosuccinate Lyase, EC 4.3.2.1
   N(omega)-(L-Arginino)succinate <=> L-arginine + Fumarate  (cytosol)
   Genes: G369_RS0111530

6. Argininosuccinate Synthase, EC 6.3.4.5
   L-aspartate + ATP + L-citrulline => AMP + N(omega)-(L-Arginino)succinate + H+ + Diphosphate  (cytosol)
   Genes: G369_RS0132560

7. Asparagine Synthase (Glutamine-Hydrolysing), EC 6.3.5.4
   L-aspartate + ATP + L-glutamine + H2O => AMP + L-asparagine + L-glutamate + H+ + Diphosphate  (cytosol)

8. L-Asparagine Amidohydrolase / Cyanoamino Acid Metabolism / Nitrogen Metabolism Ec:3.5.1.1 Ec:3.5.1.38
   L-asparagine + H2O => L-aspartate + Ammonium  (cytosol)
   Genes: G369_RS0133750 or G369_RS0102830

9. L-aspartase, EC 4.3.1.1
   L-aspartate => Fumarate + Ammonium  (cytosol)
   Genes: G369_RS0115790 or G369_RS0125610

10. Aspartate Transaminase, EC 2.6.1.1
   2-Oxoglutarate + L-aspartate <=> L-glutamate + Oxaloacetate  (cytosol)
   Genes: G369_RS0107650 or G369_RS0113770 or G369_RS0109660 or G369_RS0116670 or G369_RS0106800 or G369_RS0104730 or G369_RS0134710 or G369_RS38310 or G369_RS0117000 or G369_RS0116790 or G369_RS0125255 or G369_RS0101435 or G369_RS0118155 or G369_RS0120625 or G369_RS0104100

Genes: G369_RS0131045, G369_RS0111530, G369_RS0132560, G369_RS0115790, G369_RS0125610, G369_RS0107650, G369_RS0113770, G369_RS0109660, G369_RS0116670, G369_RS0106800, G369_RS0104730, G369_RS0134710, G369_RS38310, G369_RS0117000, G369_RS0116790, G369_RS0125255, G369_RS0101435, G369_RS0118155, G369_RS0120625, G369_RS0104100, G369_RS0125950, G369_RS0102635, G369_RS0114355, G369_RS0125275, G369_RS0115405, G369_RS0101045, G369_RS0128735, G369_RS0114550, G369_RS0106650, G369_RS0133750, G369_RS0102830

Subsystem: Alanine and aspartate metabolism